Pentose phosphate pathway - Drosophila hydei
KEGG pathway dhe00030
Organism: Drosophila hydei (Eukaryotes > Animals > Insects > Diptera)
The steps and any description are KEGG's general ones. This genome's genes are matched to them by orthology.
Class: Metabolism > Carbohydrate metabolism

Pentose phosphate pathway (Pentose phosphate cycle) (module M00004, complete in this genome):
Step 1: beta-D-Glucose 6-phosphate => D-Glucono-1,5-lactone 6-phosphate. beta-D-Glucose 6-phosphate + NADP+ <=> D-Glucono-1,5-lactone 6-phosphate + NADPH + H+ (R02736, EC 1.1.1.363, 1.1.1.49). Catalysed by glucose-6-phosphate 1-dehydrogenase: Zw (111593408), 111599230. Alternatively: beta-D-Glucose 6-phosphate + NAD+ <=> D-Glucono-1,5-lactone 6-phosphate + NADH + H+ (R10907, EC 1.1.1.363). Catalysed by glucose-6-phosphate 1-dehydrogenase: Zw, 111599230.
Step 2: D-Glucono-1,5-lactone 6-phosphate => 6-Phospho-D-gluconate. D-Glucono-1,5-lactone 6-phosphate + H2O <=> 6-Phospho-D-gluconate (R02035, EC 3.1.1.31). Catalysed by 6-phosphogluconolactonase: 111602824.
Step 3: 6-Phospho-D-gluconate => D-Ribulose 5-phosphate. 6-Phospho-D-gluconate + NADP+ <=> D-Ribulose 5-phosphate + CO2 + NADPH + H+ (R01528, EC 1.1.1.44). Catalysed by 6-phosphogluconate dehydrogenase: Pgd (111593506). Alternatively: 6-Phospho-D-gluconate + NAD+ <=> D-Ribulose 5-phosphate + CO2 + NADH + H+ (R10221, EC 1.1.1.343). Catalysed by 6-phosphogluconate dehydrogenase: Pgd.
Step 4: D-Ribulose 5-phosphate <=> D-Xylulose 5-phosphate (R01529, EC 5.1.3.1). Catalysed by ribulose-phosphate 3-epimerase: Rpe (111604109).
Step 5: From the product of step 3: D-Ribulose 5-phosphate <=> D-Ribose 5-phosphate. D-Ribose 5-phosphate <=> D-Ribulose 5-phosphate (R01056, EC 5.3.1.6). Catalysed by ribose 5-phosphate isomerase A: Rpi (111593212).
Step 6: D-Ribose 5-phosphate + D-Xylulose 5-phosphate <=> Sedoheptulose 7-phosphate + D-Glyceraldehyde 3-phosphate. Sedoheptulose 7-phosphate + D-Glyceraldehyde 3-phosphate <=> D-Ribose 5-phosphate + D-Xylulose 5-phosphate (R01641, EC 2.2.1.1). Catalysed by transketolase: 111604969.
Step 7: Sedoheptulose 7-phosphate + D-Glyceraldehyde 3-phosphate <=> D-Erythrose 4-phosphate + D-Fructose 6-phosphate (R08575, EC 2.2.1.2). Catalysed by transaldolase: 111596673, Taldo (111600091).
Step 8: D-Erythrose 4-phosphate + D-Xylulose 5-phosphate <=> D-Fructose 6-phosphate + D-Glyceraldehyde 3-phosphate. D-Fructose 6-phosphate + D-Glyceraldehyde 3-phosphate <=> D-Erythrose 4-phosphate + D-Xylulose 5-phosphate (R01067, EC 2.2.1.1). Catalysed by transketolase: 111604969.
Step 9: D-Fructose 6-phosphate <=> alpha-D-Glucose 6-phosphate. alpha-D-Glucose 6-phosphate <=> D-Fructose 6-phosphate (R13199, EC 5.3.1.9). Catalysed by glucose-6-phosphate isomerase: Pgi (111598043).
Step 10: alpha-D-Glucose 6-phosphate <=> beta-D-Glucose 6-phosphate (R02739, EC 5.3.1.9). Catalysed by glucose-6-phosphate isomerase: Pgi.

Further reactions:
- D-Fructose 6-phosphate => D-Fructose 1,6-bisphosphate. ATP + D-Fructose 6-phosphate <=> ADP + D-Fructose 1,6-bisphosphate (R00756, EC 2.7.1.11). Catalysed by 6-phosphofructokinase 1: 111593725, 115483439.
- D-Fructose 1,6-bisphosphate <=> D-Glyceraldehyde 3-phosphate. D-Fructose 1,6-bisphosphate <=> Glycerone phosphate + D-Glyceraldehyde 3-phosphate (R01068, EC 4.1.2.13). Catalysed by fructose-bisphosphate aldolase, class I: 111600241, 111600252.
- D-Ribose 5-phosphate <=> 5-Phospho-alpha-D-ribose 1-diphosphate. ATP + D-Ribose 5-phosphate <=> AMP + 5-Phospho-alpha-D-ribose 1-diphosphate (R01049, EC 2.7.6.1). Catalysed by ribose-phosphate pyrophosphokinase: Prps (111603732).
- D-Fructose 1,6-bisphosphate => D-Fructose 6-phosphate. D-Fructose 1,6-bisphosphate + H2O <=> D-Fructose 6-phosphate + Orthophosphate (R00762, EC 3.1.3.11). Catalysed by fructose-1,6-bisphosphatase I: fbp (111597195).
- alpha-D-Glucose 6-phosphate <=> beta-D-Fructose 6-phosphate (R02740, EC 5.3.1.9). Catalysed by glucose-6-phosphate isomerase: Pgi.
- D-Glycerate => 2-Phospho-D-glycerate. D-Glycerate + ATP <=> 2-Phospho-D-glycerate + ADP (R08572, EC 2.7.1.165). Catalysed by glycerate 2-kinase: 111599340.
- D-Glucose => D-Glucono-1,5-lactone. D-Glucose + Quinone <=> D-Glucono-1,5-lactone + Hydroquinone (R00305, EC 1.1.5.9). Catalysed by glucose 1-dehydrogenase (FAD, quinone): Gld (111603457).
- D-Ribose <=> D-Ribose 5-phosphate. ATP + D-Ribose <=> ADP + D-Ribose 5-phosphate (R01051, EC 2.7.1.15). Catalysed by ribokinase: 111593432, 111594237.
- alpha-D-Ribose 1-phosphate <=> D-Ribose 5-phosphate (R01057, EC 5.4.2.2, 5.4.2.7). Catalysed by phosphoglucomutase: 111593093, Pgm1 (111596939); phosphoglucomutase / phosphopentomutase: 111600540.
- 2-Deoxy-D-ribose 1-phosphate <=> 2-Deoxy-D-ribose 5-phosphate (R02749, EC 5.4.2.7). Catalysed by phosphoglucomutase / phosphopentomutase: 111600540.
- 2-Deoxy-D-ribose 5-phosphate <=> D-Glyceraldehyde 3-phosphate. 2-Deoxy-D-ribose 5-phosphate <=> D-Glyceraldehyde 3-phosphate + Acetaldehyde (R01066, EC 4.1.2.4). Catalysed by deoxyribose-phosphate aldolase: Dera (111593565), 111603829.
- Deoxyribose <=> 2-Deoxy-D-ribose 5-phosphate. 2-Deoxy-D-ribose 5-phosphate + ADP <=> Deoxyribose + ATP (R02750, EC 2.7.1.15). Catalysed by ribokinase: 111593432, 111594237.

Other genes on the map:
- 111591891: glucose dehydrogenase [FAD, quinone]

Modules complete in this genome:
- Pentose phosphate pathway (Pentose phosphate cycle) (M00004)
- PRPP biosynthesis, ribose-5P => PRPP (M00005)
- Pentose phosphate pathway, oxidative phase, glucose-6P => ribulose-5P (M00006)
- Pentose phosphate pathway, non-oxidative phase, fructose-6P => ribose-5P (M00007)
